Lysine degradation - Leuresthes tenuis (California grunion)
KEGG pathway ltu00310
Organism: Leuresthes tenuis (California grunion) (Eukaryotes > Animals > Fishes > other Teleostei)
Projected from a reference pathway through KEGG orthologs, so not all of it need apply to this organism.
Only part of this genome's gene assignments is listed here.
Class: Metabolism > Amino acid metabolism

Lysine degradation, lysine => saccharopine => acetoacetyl-CoA (module M00032, partly present)
(1) L-Lysine => N6-(L-1,3-Dicarboxypropyl)-L-lysine. N6-(L-1,3-Dicarboxypropyl)-L-lysine + NADP+ + H2O <=> L-Lysine + 2-Oxoglutarate + NADPH + H+ (R00716, EC 1.5.1.8). Catalysed by alpha-aminoadipic semialdehyde synthase: aass (140307528).
(2) N6-(L-1,3-Dicarboxypropyl)-L-lysine <=> L-2-Aminoadipate 6-semialdehyde. N6-(L-1,3-Dicarboxypropyl)-L-lysine + NAD+ + H2O <=> L-Glutamate + L-2-Aminoadipate 6-semialdehyde + NADH + H+ (R02313, EC 1.5.1.9). Catalysed by alpha-aminoadipic semialdehyde synthase: aass.
(3) L-2-Aminoadipate 6-semialdehyde => L-2-Aminoadipate. Reaction R03102 or R03103.
(4) L-2-Aminoadipate <=> 2-Oxoadipate. L-2-Aminoadipate + 2-Oxoglutarate <=> 2-Oxoadipate + L-Glutamate (R01939, EC 2.6.1.39). Catalysed by kynurenine/2-aminoadipate aminotransferase: aadat (140281980).
(5) 2-Oxoadipate + Enzyme N6-(lipoyl)lysine => [Dihydrolipoyllysine-residue succinyltransferase] S-glutaryldihydrolipoyllysine. 2-Oxoadipate + Enzyme N6-(lipoyl)lysine <=> [Dihydrolipoyllysine-residue succinyltransferase] S-glutaryldihydrolipoyllysine + CO2 (R01940, EC 1.2.4.-). Catalysed by 2-oxoadipate dehydrogenase E1 component: dhtkd1 (140307320). Alternatively: 2-Oxoadipate + Thiamin diphosphate <=> 4-Carboxy-1-hydroxybutyryl-ThPP + CO2 (R13166, EC 1.2.4.-). Catalysed by 2-oxoadipate dehydrogenase E1 component: dhtkd1. Then: 4-Carboxy-1-hydroxybutyryl-ThPP + Enzyme N6-(lipoyl)lysine <=> [Dihydrolipoyllysine-residue succinyltransferase] S-glutaryldihydrolipoyllysine + Thiamin diphosphate (R13167, EC 1.2.4.-). Catalysed by 2-oxoadipate dehydrogenase E1 component: dhtkd1.
(6) [Dihydrolipoyllysine-residue succinyltransferase] S-glutaryldihydrolipoyllysine => Glutaryl-CoA. Glutaryl-CoA + Enzyme N6-(dihydrolipoyl)lysine <=> CoA + [Dihydrolipoyllysine-residue succinyltransferase] S-glutaryldihydrolipoyllysine (R02571, EC 2.3.1.61). Catalysed by 2-oxoglutarate dehydrogenase E2 component (dihydrolipoamide succinyltransferase): 140266753, dlst (140269943).
Alternative to steps 5-6: 2-Oxoadipate => Glutaryl-CoA. 2-Oxoadipate + CoA + NAD+ <=> Glutaryl-CoA + CO2 + NADH + H+ (R01933, EC 1.2.1.-). Catalysed by dihydrolipoyl dehydrogenase: dld (140307578); 2-oxoglutarate dehydrogenase E2 component (dihydrolipoamide succinyltransferase): 140266753, dlst; 2-oxoadipate dehydrogenase E1 component: dhtkd1.
(7) New starting compound: Enzyme N6-(dihydrolipoyl)lysine => Enzyme N6-(lipoyl)lysine. Enzyme N6-(dihydrolipoyl)lysine + NAD+ <=> Enzyme N6-(lipoyl)lysine + NADH + H+ (R07618, EC 1.8.1.4). Catalysed by dihydrolipoyl dehydrogenase: dld.
(8) From the product of step 6: Glutaryl-CoA => Crotonoyl-CoA. Glutaryl-CoA + Electron-transferring flavoprotein <=> Crotonoyl-CoA + Reduced electron-transferring flavoprotein + CO2 (R02488, EC 1.3.8.6). Catalysed by glutaryl-CoA dehydrogenase: gcdhb (140273132), 140305520.
(9) Crotonoyl-CoA => (S)-3-Hydroxybutanoyl-CoA. (S)-3-Hydroxybutanoyl-CoA <=> Crotonoyl-CoA + H2O (R03026, EC 4.2.1.17). Catalysed by enoyl-CoA hydratase: echs1 (140313107); enoyl-CoA hydratase / 3-hydroxyacyl-CoA dehydrogenase / 3,2-trans-enoyl-CoA isomerase: ehhadh (140319503); enoyl-CoA hydratase / long-chain 3-hydroxyacyl-CoA dehydrogenase: hadhab (140270790).
(10) (S)-3-Hydroxybutanoyl-CoA <=> Acetoacetyl-CoA. (S)-3-Hydroxybutanoyl-CoA + NAD+ <=> Acetoacetyl-CoA + NADH + H+ (R01975, EC 1.1.1.35). Catalysed by 3-hydroxyacyl-CoA dehydrogenase: hadh (140305925); enoyl-CoA hydratase / 3-hydroxyacyl-CoA dehydrogenase / 3,2-trans-enoyl-CoA isomerase: ehhadh.

Further reactions
L-Pipecolate => (S)-2,3,4,5-Tetrahydropyridine-2-carboxylate. L-Pipecolate + Oxygen <=> (S)-2,3,4,5-Tetrahydropyridine-2-carboxylate + Hydrogen peroxide (R02204, EC 1.5.3.7). Catalysed by sarcosine oxidase / L-pipecolate oxidase: pipox (140314793).
Protein lysine => Procollagen 5-hydroxy-L-lysine. Protein lysine + 2-Oxoglutarate + Oxygen <=> Procollagen 5-hydroxy-L-lysine + Succinate + CO2 (R03376, EC 1.14.11.4). Catalysed by procollagen-lysine,2-oxoglutarate 5-dioxygenase 2: plod2 (140284573); lysyl hydroxylase/galactosyltransferase/glucosyltransferase: plod3 (140281629).
Procollagen 5-hydroxy-L-lysine => 5-(D-Galactosyloxy)-L-lysine-procollagen. UDP-alpha-D-galactose + Procollagen 5-hydroxy-L-lysine <=> UDP + 5-(D-Galactosyloxy)-L-lysine-procollagen (R03380, EC 2.4.1.50). Catalysed by collagen beta-1,O-galactosyltransferase: 140268823, colgalt1a (140273826), cercam (140277243), 140305565, colgalt2b (140312039); lysyl hydroxylase/galactosyltransferase/glucosyltransferase: plod3.
L-Hydroxylysine => 5-Phosphooxy-L-lysine. GTP + L-Hydroxylysine <=> GDP + 5-Phosphooxy-L-lysine (R03378, EC 2.7.1.81). Catalysed by hydroxylysine kinase: hykk.2 (140311807).
Protein lysine => Protein N6-methyl-L-lysine. Protein lysine + S-Adenosyl-L-methionine <=> Protein N6-methyl-L-lysine + S-Adenosyl-L-homocysteine (R03875, EC 2.1.1.354, 2.1.1.355, 2.1.1.356, 2.1.1.357, 2.1.1.360, 2.1.1.361, 2.1.1.364, 2.1.1.367). Catalysed by [histone H3]-lysine9 N-methyltransferase (ecotropic virus integration site 1 protein): mecom (140314474); [histone H3]-lysine4 N-trimethyltransferase MLL1: kmt2a (140314339); [histone H3]-lysine4 N-trimethyltransferase MLL5: kmt2e (140282929); [histone H3]-lysine4 N-trimethyltransferase SETD1: setd1a (140273880), setd1ba (140276788); [histone H3]-lysine36 N-dimethyltransferase NSD2: nsd2 (140270806); [histone H3]-lysine79 N-trimethyltransferase: dot1l (140312054); [histone H3]-lysine27 N-trimethyltransferase EZH2: ezh2 (140284523); [histone H3]-lysine4 N-methyltransferase: setd7 (140318469); [histone H3]-lysine9 N-trimethyltransferase PRDM2: prdm2a (140271570), prdm2b (140303259); [histone H3]-lysine36 N-dimethyltransferase SETMAR: setmar (140303876); [histone H3]-lysine4 N-trimethyltransferase MLL4: kmt2ba (140275007), kmt2bb (140316588); [histone H3]-lysine36 N-dimethyltransferase NSD1: nsd1b (140280184), nsd1a (140318173); [histone H3]-lysine27 N-trimethyltransferase EZH1: ezh1 (140273768); [histone H4]-lysine20 N-methyltransferase PRDM6: prdm6 (140309422); [histone H3]-lysine9 N-methyltransferase: prdm16 (140271297).
Protein N6-methyl-L-lysine => Protein N6,N6-dimethyl-L-lysine. S-Adenosyl-L-methionine + Protein N6-methyl-L-lysine <=> S-Adenosyl-L-homocysteine + Protein N6,N6-dimethyl-L-lysine (R04866, EC 2.1.1.354, 2.1.1.355, 2.1.1.356, 2.1.1.357, 2.1.1.360). Catalysed by [histone H3]-lysine4 N-trimethyltransferase MLL1: kmt2a; [histone H3]-lysine4 N-trimethyltransferase MLL5: kmt2e; [histone H3]-lysine4 N-trimethyltransferase SETD1: setd1a, setd1ba; [histone H3]-lysine36 N-dimethyltransferase NSD2: nsd2; [histone H3]-lysine79 N-trimethyltransferase: dot1l; [histone H3]-lysine27 N-trimethyltransferase EZH2: ezh2; [histone H3]-lysine9 N-trimethyltransferase PRDM2: prdm2a, prdm2b; [histone H3]-lysine36 N-dimethyltransferase SETMAR: setmar; [histone H3]-lysine4 N-trimethyltransferase MLL4: kmt2ba, kmt2bb; [histone H3]-lysine36 N-dimethyltransferase NSD1: nsd1b, nsd1a; [histone H3]-lysine27 N-trimethyltransferase EZH1: ezh1.
Protein N6,N6-dimethyl-L-lysine => Protein N6,N6,N6-trimethyl-L-lysine. S-Adenosyl-L-methionine + Protein N6,N6-dimethyl-L-lysine <=> S-Adenosyl-L-homocysteine + Protein N6,N6,N6-trimethyl-L-lysine (R04867, EC 2.1.1.354, 2.1.1.355, 2.1.1.356, 2.1.1.360). Catalysed by [histone H3]-lysine4 N-trimethyltransferase MLL1: kmt2a; [histone H3]-lysine4 N-trimethyltransferase MLL5: kmt2e; [histone H3]-lysine4 N-trimethyltransferase SETD1: setd1a, setd1ba; [histone H3]-lysine36 N-dimethyltransferase NSD2: nsd2; [histone H3]-lysine79 N-trimethyltransferase: dot1l; [histone H3]-lysine27 N-trimethyltransferase EZH2: ezh2; [histone H3]-lysine9 N-trimethyltransferase PRDM2: prdm2a, prdm2b; [histone H3]-lysine4 N-trimethyltransferase MLL4: kmt2ba, kmt2bb; [histone H3]-lysine36 N-dimethyltransferase NSD1: nsd1b, nsd1a; [histone H3]-lysine27 N-trimethyltransferase EZH1: ezh1.
N6,N6,N6-Trimethyl-L-lysine => (3S)-3-Hydroxy-N6,N6,N6-trimethyl-L-lysine. N6,N6,N6-Trimethyl-L-lysine + 2-Oxoglutarate + Oxygen <=> (3S)-3-Hydroxy-N6,N6,N6-trimethyl-L-lysine + Succinate + CO2 (R03451, EC 1.14.11.8). Catalysed by trimethyllysine dioxygenase: tmlhe (140280374).
4-Trimethylammoniobutanal => 4-Trimethylammoniobutanoate. 4-Trimethylammoniobutanal + NAD+ + H2O <=> 4-Trimethylammoniobutanoate + NADH + H+ (R03283, EC 1.2.1.3, 1.2.1.47). Catalysed by aldehyde dehydrogenase family 9 member A1: aldh9a1b (140269270), 140305788, 140312427.
